Reproductive meristem phase change

Organism: Oryza australiensis
Source: Plant Reactome R-OAU-9608575; GO: vegetative to reproductive phase transition of meristem (GO:0010228)

Inferred computationally, by protein orthology, from the curated rice pathway; names of forms and residue numbers follow that pathway's proteins.

Parent pathway: Reproductive structure development

Steps (the source gives no order; links and order are inferred where one step's product is used by another):

Step 1: Localization of SNB
Reaction: Homologues of SNB [cytosol] → Homologues of SNB [nucleoplasm]
Where:
  Homologues of SNB = any of AuLcomp58554_c1_seq3, AuLcomp58524_c0_seq1
Next: step 2

Step 2: SNB:ASP1 complex formation
Reaction: Homologues of TPL/TPR2 + Homologues of SNB → SNB:ASP1 complex
Takes place in: nucleoplasm
Where:
  Homologues of TPL/TPR2 = any of AuLcomp32080_c0_seq1, AuLcomp7150_c0_seq1, AuLcomp32097_c0_seq1, AuLcomp7153_c0_seq1
  SNB:ASP1 complex = complex of Homologues of SNB, Homologues of TPL/TPR2

Step 3: Localization of GRF10
Reaction: Homologues of GRF10 [cytosol] → Homologues of GRF10 [nucleoplasm]
Where:
  Homologues of GRF10 = any of AuLcomp458660_c0_seq1, AuLcomp459906_c0_seq1

Step 4: Conversion of inactive cytokinin to active cytokinin
Reaction: H2O + 9-ribosyl-trans-zeatin 5'-phosphate [cytosol] → trans-zeatin [cytosol] + D-ribose 5-phosphate [cytosol]
Enzyme or catalyst: Homologues of LOG [cytosol], hydrolase activity, hydrolyzing N-glycosyl compounds (EC 3.2.2)
Where:
  D-ribose 5-phosphate = D-ribofuranose 5-phosphate(2-)
  Homologues of LOG = any of AuLcomp45059_c0_seq1, AuLcomp12375_c0_seq1, AuLcomp12374_c0_seq1, AuLcomp45053_c0_seq1

Step 5: Localization of AFB2
Reaction: Homologues of AFB2 [cytosol] → Homologues of TIR1 [nucleoplasm]
Where:
  Homologues of AFB2 = any of AuLcomp125601_c0_seq1, AuLcomp71519_c0_seq1, AuLcomp41066_c0_seq1, AuLcomp125291_c0_seq1, AuLcomp71547_c0_seq1
  Homologues of TIR1 = any of AuLcomp125601_c0_seq1, AuLcomp71519_c0_seq1, AuLcomp41066_c0_seq1, AuLcomp125291_c0_seq1, AuLcomp71547_c0_seq1

Step 6: Localization of TIR1
Reaction: Homologues of AFB2 [cytosol] → Homologues of TIR1 [nucleoplasm]

Genes (17): AuLcomp12374_c0_seq1, AuLcomp12375_c0_seq1, AuLcomp125291_c0_seq1, AuLcomp125601_c0_seq1, AuLcomp32080_c0_seq1, AuLcomp32097_c0_seq1, AuLcomp41066_c0_seq1, AuLcomp45053_c0_seq1, AuLcomp45059_c0_seq1, AuLcomp458660_c0_seq1, AuLcomp459906_c0_seq1, AuLcomp58524_c0_seq1, AuLcomp58554_c1_seq3, AuLcomp7150_c0_seq1, AuLcomp71519_c0_seq1, AuLcomp7153_c0_seq1, AuLcomp71547_c0_seq1